# Protein modification > phosphorylation > TKL protein kinase superfamily > protein kinase (LRK10-1-like)

Organism: Amborella trichopoda
Source: MapMan bin assignment (PLAZA 5.0)

Genes assigned to this bin (2):
- ATR0001G030
- ATR1125G110

Identifier: 18.4.1.20
Parent bin: Protein modification > phosphorylation > TKL protein kinase superfamily
